Archaeal ribosomal proteins in Candidatus Methanoperedenaceae archaeon GB37

Genome GCA_905171695.1 (Euryarchaeota); 24 of 33 orthologous groups present.

- Rpl7Ae, Ribosomal protein L7Ae (RNA K-turn-binding protein) (COG1358): AIOGIFDO_02051 (CAD7776963.1, 123 aa)
- RPP1A, Ribosomal protein L12E/L44/L45/RPP1/RPP2 (COG2058): AIOGIFDO_01380 (CAD7773281.1, 106 aa)
- RPL15A, Ribosomal protein L15E (COG1632): AIOGIFDO_01548 (CAD7774256.1, 196 aa)
- RPL18A, Ribosomal protein L18E (COG1727): AIOGIFDO_01373 (CAD7773245.1, 122 aa)
- RPL19A, Ribosomal protein L19E (COG2147): AIOGIFDO_00032 (CAD7767898.1, 147 aa)
- RPL20A, Ribosomal protein L20A (L18A) (COG2157): AIOGIFDO_00751 (CAD7770082.1, 60 aa)
- RPL21A, Ribosomal protein L21E (COG2139): AIOGIFDO_01606 (CAD7774539.1, 98 aa)
- RPL24A, Ribosomal protein L24E (COG2075): AIOGIFDO_02049 (CAD7776951.1, 64 aa)
- RPL30E, Ribosomal protein L30E (COG1911): AIOGIFDO_01699 (CAD7774998.1, 96 aa)
- RPL31A, Ribosomal protein L31E (COG2097): AIOGIFDO_01070 (CAD7771623.1, 86 aa)
- Rpl32e, Ribosomal protein L32E (COG1717): AIOGIFDO_00033 (CAD7767901.1, 130 aa)
- RPL43A, Ribosomal protein L37AE/L43A (COG1997): AIOGIFDO_00560 (CAD7769240.1, 95 aa), AIOGIFDO_01022 (CAD7771391.1, 95 aa)
- RPL40A, Ribosomal protein L40E (COG1552): AIOGIFDO_00393 (CAD7768693.1, 50 aa)
- RPL42A, Ribosomal protein L44E (COG1631): AIOGIFDO_01434 (CAD7773564.1, 92 aa)
- RPS3A, Ribosomal protein S3AE (COG1890): AIOGIFDO_01210 (CAD7772296.1, 197 aa)
- RPS4A, Ribosomal protein S4E (COG1471): AIOGIFDO_00037 (CAD7767913.1, 235 aa)
- RPS6A, Ribosomal protein S6E (S10) (COG2125): AIOGIFDO_00138 (CAD7768179.1, 142 aa)
- RPS8A, Ribosomal protein S8E (COG2007): AIOGIFDO_01298 (CAD7772780.1, 451 aa), AIOGIFDO_01304 (CAD7772811.1, 129 aa)
- RPS17A, Ribosomal protein S17E (COG1383): AIOGIFDO_01814 (CAD7775630.1, 67 aa)
- RPS19A, Ribosomal protein S19E (S16A) (COG2238): AIOGIFDO_01068 (CAD7771613.1, 149 aa)
- RPS24A, Ribosomal protein S24E (COG2004): AIOGIFDO_02037 (CAD7776884.1, 101 aa)
- RPS27ae, Ribosomal protein S27AE (COG1998): AIOGIFDO_02036 (CAD7776879.1, 49 aa)
- RPS27A, Ribosomal protein S27E (COG2051): AIOGIFDO_01435 (CAD7773570.1, 67 aa)
- RPS28A, Ribosomal protein S28E/S33 (COG2053): AIOGIFDO_02050 (CAD7776957.1, 74 aa)
Not found in this genome: RPL13 (COG4352), RPL14A (COG2163), RPL34A (COG2174), Rpl35A (COG2451), RPL37A (COG2126), RPL39 (COG2167), RPS25 (COG4901), RPS26B (COG4830), RPS30 (COG4919)
